A KEGG organism pathway
Organism: Skermania pinensis (Prokaryotes > Bacteria > Actinomycetota > Skermania)
Derived from the reference map by orthology, which does not show that the pathway is active here.

Reactions
* 5-Oxopentanoate <=> Glutarate. 5-Oxopentanoate + NAD+ + H2O <=> Glutarate + NADH + H+ (R02401, EC 1.2.1.20). Catalysed by succinate-semialdehyde dehydrogenase / glutarate-semialdehyde dehydrogenase: KV203_00395, KV203_09955, KV203_15435.
* (S)-2-Hydroxyglutarate => 2-Oxoglutarate. (S)-2-Hydroxyglutarate + Quinone <=> 2-Oxoglutarate + Hydroquinone (R12217, EC 1.1.5.13). Catalysed by (S)-2-hydroxyglutarate dehydrogenase: lhgO (KV203_18340).
* Glutaryl-CoA => Crotonoyl-CoA. Glutaryl-CoA + Electron-transferring flavoprotein <=> Crotonoyl-CoA + Reduced electron-transferring flavoprotein + CO2 (R02488, EC 1.3.8.6). Catalysed by glutaryl-CoA dehydrogenase: KV203_14070, KV203_19015.
* Crotonoyl-CoA => (S)-3-Hydroxybutanoyl-CoA. (S)-3-Hydroxybutanoyl-CoA <=> Crotonoyl-CoA + H2O (R03026, EC 4.2.1.17). Catalysed by enoyl-CoA hydratase: KV203_04795, KV203_12640; 3-hydroxyacyl-CoA dehydrogenase / enoyl-CoA hydratase / 3-hydroxybutyryl-CoA epimerase: KV203_01450.
* (S)-3-Hydroxybutanoyl-CoA <=> Acetoacetyl-CoA. (S)-3-Hydroxybutanoyl-CoA + NAD+ <=> Acetoacetyl-CoA + NADH + H+ (R01975, EC 1.1.1.35). Catalysed by 3-hydroxyacyl-CoA dehydrogenase / enoyl-CoA hydratase / 3-hydroxybutyryl-CoA epimerase: KV203_01450.
* Acetoacetyl-CoA => Acetyl-CoA. 2 Acetyl-CoA <=> CoA + Acetoacetyl-CoA (R00238, EC 2.3.1.9). Catalysed by acetyl-CoA C-acetyltransferase: KV203_01445, KV203_05110, KV203_05355, KV203_08540, KV203_13555, KV203_13720, KV203_13915, KV203_14090, bktB (KV203_15385), KV203_17175, KV203_17195, KV203_17280, KV203_18225, KV203_18755, KV203_19200.
* Enzyme N6-(dihydrolipoyl)lysine => Enzyme N6-(lipoyl)lysine. Enzyme N6-(dihydrolipoyl)lysine + NAD+ <=> Enzyme N6-(lipoyl)lysine + NADH + H+ (R07618, EC 1.8.1.4). Catalysed by dihydrolipoyl dehydrogenase: lpdA (KV203_02415).
* 4-Trimethylammoniobutanal => 4-Trimethylammoniobutanoate. 4-Trimethylammoniobutanal + NAD+ + H2O <=> 4-Trimethylammoniobutanoate + NADH + H+ (R03283, EC 1.2.1.3). Catalysed by aldehyde dehydrogenase (NAD+): KV203_05380, KV203_08205, KV203_08525, KV203_08640, KV203_10755, KV203_13530, KV203_13600, KV203_16805, KV203_18590.

Name of this pathway: Lysine degradation - Skermania pinensis
KEGG pathway spin00310
Class: Metabolism > Amino acid metabolism
